Organism: Nicotiana sylvestris
Source: PlantRegMap (part 1 of 4)

Genes with the motif in their promoter (6739):
LOC104209938, LOC104209940, LOC104209946, LOC104209957, LOC104209959, LOC104209969, LOC104209971, LOC104209973, LOC104209974, LOC104209977, LOC104209978, LOC104209980, LOC104209981, LOC104209982, LOC104209989, LOC104210000, LOC104210006, LOC104210011, LOC104210013, LOC104210024, LOC104210030, LOC104210032, LOC104210042, LOC104210045, LOC104210052,
LOC104210067, LOC104210086, LOC104210096, LOC104210100, LOC104210101, LOC104210104, LOC104210121, LOC104210143, LOC104210144, LOC104210146, LOC104210161, LOC104210171, LOC104210175, LOC104210177, LOC104210178, LOC104210193, LOC104210196, LOC104210205, LOC104210215, LOC104210224, LOC104210228, LOC104210234, LOC104210244, LOC104210259, LOC104210269,
LOC104210272, LOC104210278, LOC104210295, LOC104210296, LOC104210298, LOC104210303, LOC104210307, LOC104210308, LOC104210311, LOC104210320, LOC104210326, LOC104210342, LOC104210343, LOC104210354, LOC104210357, LOC104210366, LOC104210368, LOC104210378, LOC104210383, LOC104210386, LOC104210387, LOC104210390, LOC104210391, LOC104210404, LOC104210406,
LOC104210413, LOC104210417, LOC104210418, LOC104210419, LOC104210437, LOC104210440, LOC104210448, LOC104210451, LOC104210453, LOC104210466, LOC104210478, LOC104210481, LOC104210486, LOC104210489, LOC104210490, LOC104210497, LOC104210503, LOC104210506, LOC104210519, LOC104210520, LOC104210529, LOC104210532, LOC104210541, LOC104210551, LOC104210565,
LOC104210567, LOC104210578, LOC104210580, LOC104210586, LOC104210587, LOC104210598, LOC104210599, LOC104210600, LOC104210604, LOC104210605, LOC104210611, LOC104210615, LOC104210616, LOC104210617, LOC104210619, LOC104210625, LOC104210627, LOC104210631, LOC104210636, LOC104210658, LOC104210681, LOC104210689, LOC104210697, LOC104210701, LOC104210709,
LOC104210711, LOC104210726, LOC104210730, LOC104210742, LOC104210745, LOC104210762, LOC104210763, LOC104210769, LOC104210774, LOC104210779, LOC104210783, LOC104210785, LOC104210786, LOC104210789, LOC104210794, LOC104210799, LOC104210802, LOC104210829, LOC104210833, LOC104210834, LOC104210835, LOC104210836, LOC104210842, LOC104210846, LOC104210847,
LOC104210853, LOC104210854, LOC104210865, LOC104210871, LOC104210876, LOC104210877, LOC104210891, LOC104210902, LOC104210905, LOC104210906, LOC104210907, LOC104210917, LOC104210918, LOC104210935, LOC104210940, LOC104210942, LOC104210948, LOC104210950, LOC104210959, LOC104210971, LOC104210974, LOC104210989, LOC104210991, LOC104210994, LOC104211003,
LOC104211006, LOC104211022, LOC104211024, LOC104211027, LOC104211028, LOC104211042, LOC104211044, LOC104211058, LOC104211063, LOC104211066, LOC104211076, LOC104211083, LOC104211091, LOC104211095, LOC104211098, LOC104211099, LOC104211105, LOC104211106, LOC104211114, LOC104211123, LOC104211128, LOC104211129, LOC104211131, LOC104211133, LOC104211135,
LOC104211137, LOC104211139, LOC104211151, LOC104211153, LOC104211157, LOC104211158, LOC104211160, LOC104211168, LOC104211180, LOC104211181, LOC104211187, LOC104211196, LOC104211207, LOC104211208, LOC104211217, LOC104211219, LOC104211223, LOC104211228, LOC104211232, LOC104211243, LOC104211245, LOC104211249, LOC104211259, LOC104211264, LOC104211266,
LOC104211268, LOC104211271, LOC104211273, LOC104211274, LOC104211275, LOC104211281, LOC104211284, LOC104211288, LOC104211306, LOC104211308, LOC104211310, LOC104211311, LOC104211312, LOC104211318, LOC104211319, LOC104211325, LOC104211337, LOC104211339, LOC104211340, LOC104211341, LOC104211345, LOC104211357, LOC104211358, LOC104211382, LOC104211385,
LOC104211386, LOC104211404, LOC104211406, LOC104211407, LOC104211408, LOC104211409, LOC104211415, LOC104211421, LOC104211435, LOC104211440, LOC104211441, LOC104211442, LOC104211445, LOC104211446, LOC104211456, LOC104211457, LOC104211461, LOC104211462, LOC104211465, LOC104211466, LOC104211472, LOC104211473, LOC104211478, LOC104211482, LOC104211489,
LOC104211501, LOC104211504, LOC104211505, LOC104211511, LOC104211514, LOC104211515, LOC104211519, LOC104211520, LOC104211522, LOC104211532, LOC104211539, LOC104211553, LOC104211555, LOC104211557, LOC104211573, LOC104211576, LOC104211580, LOC104211582, LOC104211586, LOC104211593, LOC104211597, LOC104211615, LOC104211624, LOC104211631, LOC104211638,
LOC104211642, LOC104211653, LOC104211663, LOC104211680, LOC104211691, LOC104211705, LOC104211716, LOC104211717, LOC104211733, LOC104211736, LOC104211743, LOC104211746, LOC104211752, LOC104211758, LOC104211760, LOC104211764, LOC104211766, LOC104211776, LOC104211789, LOC104211793, LOC104211798, LOC104211801, LOC104211809, LOC104211821, LOC104211822,
LOC104211829, LOC104211830, LOC104211837, LOC104211842, LOC104211847, LOC104211856, LOC104211859, LOC104211860, LOC104211863, LOC104211864, LOC104211875, LOC104211877, LOC104211879, LOC104211890, LOC104211892, LOC104211898, LOC104211902, LOC104211904, LOC104211907, LOC104211910, LOC104211915, LOC104211917, LOC104211919, LOC104211923, LOC104211924,
LOC104211937, LOC104211939, LOC104211940, LOC104211942, LOC104211944, LOC104211951, LOC104211960, LOC104211962, LOC104211973, LOC104211987, LOC104211988, LOC104211989, LOC104211990, LOC104211995, LOC104211998, LOC104212007, LOC104212010, LOC104212018, LOC104212020, LOC104212023, LOC104212024, LOC104212033, LOC104212036, LOC104212042, LOC104212051,
LOC104212054, LOC104212059, LOC104212060, LOC104212062, LOC104212063, LOC104212066, LOC104212074, LOC104212081, LOC104212085, LOC104212091, LOC104212100, LOC104212101, LOC104212109, LOC104212110, LOC104212111, LOC104212120, LOC104212122, LOC104212124, LOC104212139, LOC104212140, LOC104212155, LOC104212159, LOC104212179, LOC104212181, LOC104212182,
LOC104212184, LOC104212196, LOC104212198, LOC104212200, LOC104212218, LOC104212226, LOC104212228, LOC104212231, LOC104212241, LOC104212242, LOC104212249, LOC104212250, LOC104212251, LOC104212264, LOC104212273, LOC104212285, LOC104212287, LOC104212288, LOC104212289, LOC104212300, LOC104212303, LOC104212306, LOC104212325, LOC104212343, LOC104212347,
LOC104212352, LOC104212362, LOC104212365, LOC104212382, LOC104212384, LOC104212388, LOC104212406, LOC104212409, LOC104212414, LOC104212420, LOC104212424, LOC104212427, LOC104212430, LOC104212435, LOC104212438, LOC104212447, LOC104212457, LOC104212465, LOC104212466, LOC104212475, LOC104212476, LOC104212487, LOC104212491, LOC104212496, LOC104212498,
LOC104212503, LOC104212505, LOC104212510, LOC104212526, LOC104212527, LOC104212528, LOC104212540, LOC104212549, LOC104212551, LOC104212556, LOC104212558, LOC104212566, LOC104212572, LOC104212582, LOC104212595, LOC104212596, LOC104212604, LOC104212608, LOC104212609, LOC104212610, LOC104212615, LOC104212619, LOC104212627, LOC104212645, LOC104212652,
LOC104212657, LOC104212659, LOC104212662, LOC104212672, LOC104212675, LOC104212676, LOC104212681, LOC104212684, LOC104212697, LOC104212699, LOC104212702, LOC104212716, LOC104212717, LOC104212721, LOC104212726, LOC104212732, LOC104212742, LOC104212749, LOC104212753, LOC104212764, LOC104212768, LOC104212769, LOC104212772, LOC104212781, LOC104212787,
LOC104212790, LOC104212794, LOC104212805, LOC104212845, LOC104212846, LOC104212853, LOC104212855, LOC104212866, LOC104212870, LOC104212872, LOC104212882, LOC104212903, LOC104212913, LOC104212935, LOC104212938, LOC104212944, LOC104212971, LOC104212977, LOC104212983, LOC104212993, LOC104212996, LOC104213003, LOC104213007, LOC104213009, LOC104213014,
LOC104213015, LOC104213016, LOC104213019, LOC104213020, LOC104213024, LOC104213027, LOC104213045, LOC104213049, LOC104213055, LOC104213059, LOC104213063, LOC104213072, LOC104213078, LOC104213081, LOC104213082, LOC104213086, LOC104213088, LOC104213089, LOC104213092, LOC104213093, LOC104213104, LOC104213107, LOC104213114, LOC104213118, LOC104213121,
LOC104213123, LOC104213126, LOC104213128, LOC104213143, LOC104213144, LOC104213182, LOC104213186, LOC104213189, LOC104213192, LOC104213195, LOC104213217, LOC104213218, LOC104213226, LOC104213228, LOC104213229, LOC104213230, LOC104213234, LOC104213237, LOC104213245, LOC104213251, LOC104213254, LOC104213257, LOC104213260, LOC104213264, LOC104213272,
LOC104213275, LOC104213283, LOC104213285, LOC104213293, LOC104213294, LOC104213304, LOC104213308, LOC104213309, LOC104213319, LOC104213328, LOC104213329, LOC104213337, LOC104213342, LOC104213344, LOC104213349, LOC104213355, LOC104213360, LOC104213362, LOC104213367, LOC104213387, LOC104213399, LOC104213400, LOC104213404, LOC104213409, LOC104213413,
LOC104213429, LOC104213435, LOC104213436, LOC104213439, LOC104213440, LOC104213453, LOC104213454, LOC104213457, LOC104213466, LOC104213467, LOC104213471, LOC104213477, LOC104213480, LOC104213482, LOC104213487, LOC104213494, LOC104213498, LOC104213499, LOC104213500, LOC104213504, LOC104213511, LOC104213513, LOC104213514, LOC104213525, LOC104213530,
LOC104213531, LOC104213552, LOC104213553, LOC104213567, LOC104213570, LOC104213574, LOC104213575, LOC104213581, LOC104213585, LOC104213592, LOC104213595, LOC104213597, LOC104213599, LOC104213606, LOC104213612, LOC104213613, LOC104213621, LOC104213622, LOC104213623, LOC104213626, LOC104213636, LOC104213638, LOC104213639, LOC104213646, LOC104213659,
LOC104213669, LOC104213670, LOC104213671, LOC104213672, LOC104213674, LOC104213686, LOC104213691, LOC104213696, LOC104213702, LOC104213704, LOC104213706, LOC104213712, LOC104213717, LOC104213724, LOC104213735, LOC104213737, LOC104213741, LOC104213743, LOC104213754, LOC104213764, LOC104213767, LOC104213770, LOC104213780, LOC104213795, LOC104213802,
LOC104213814, LOC104213822, LOC104213823, LOC104213827, LOC104213833, LOC104213835, LOC104213848, LOC104213866, LOC104213877, LOC104213886, LOC104213891, LOC104213894, LOC104213898, LOC104213902, LOC104213905, LOC104213906, LOC104213910, LOC104213912, LOC104213913, LOC104213924, LOC104213925, LOC104213946, LOC104213947, LOC104213953, LOC104213968,
LOC104213972, LOC104213975, LOC104213992, LOC104213993, LOC104214011, LOC104214013, LOC104214015, LOC104214019, LOC104214020, LOC104214023, LOC104214032, LOC104214033, LOC104214035, LOC104214043, LOC104214044, LOC104214046, LOC104214048, LOC104214051, LOC104214057, LOC104214062, LOC104214068, LOC104214073, LOC104214078, LOC104214088, LOC104214089,
LOC104214090, LOC104214095, LOC104214120, LOC104214125, LOC104214128, LOC104214137, LOC104214144, LOC104214147, LOC104214152, LOC104214155, LOC104214158, LOC104214168, LOC104214176, LOC104214184, LOC104214197, LOC104214199, LOC104214200, LOC104214201, LOC104214204, LOC104214210, LOC104214216, LOC104214220, LOC104214228, LOC104214232, LOC104214240,
LOC104214244, LOC104214249, LOC104214252, LOC104214254, LOC104214258, LOC104214261, LOC104214265, LOC104214269, LOC104214270, LOC104214292, LOC104214293, LOC104214294, LOC104214301, LOC104214302, LOC104214307, LOC104214318, LOC104214320, LOC104214324, LOC104214327, LOC104214329, LOC104214332, LOC104214336, LOC104214337, LOC104214349, LOC104214352,
LOC104214354, LOC104214355, LOC104214363, LOC104214364, LOC104214371, LOC104214377, LOC104214383, LOC104214385, LOC104214391, LOC104214394, LOC104214396, LOC104214399, LOC104214411, LOC104214412, LOC104214418, LOC104214420, LOC104214422, LOC104214427, LOC104214428, LOC104214438, LOC104214448, LOC104214449, LOC104214463, LOC104214478, LOC104214489,
LOC104214496, LOC104214504, LOC104214511, LOC104214514, LOC104214516, LOC104214519, LOC104214524, LOC104214544, LOC104214549, LOC104214554, LOC104214566, LOC104214569, LOC104214573, LOC104214586, LOC104214591, LOC104214597, LOC104214606, LOC104214608, LOC104214614, LOC104214623, LOC104214624, LOC104214625, LOC104214634, LOC104214635, LOC104214643,
LOC104214653, LOC104214658, LOC104214665, LOC104214679, LOC104214693, LOC104214698, LOC104214699, LOC104214700, LOC104214702, LOC104214712, LOC104214713, LOC104214724, LOC104214729, LOC104214737, LOC104214739, LOC104214749, LOC104214759, LOC104214768, LOC104214777, LOC104214800, LOC104214808, LOC104214811, LOC104214824, LOC104214829, LOC104214832,
LOC104214836, LOC104214839, LOC104214868, LOC104214871, LOC104214872, LOC104214883, LOC104214884, LOC104214888, LOC104214890, LOC104214893, LOC104214899, LOC104214913, LOC104214920, LOC104214924, LOC104214928, LOC104214932, LOC104214939, LOC104214941, LOC104214943, LOC104214947, LOC104214971, LOC104214981, LOC104215006, LOC104215008, LOC104215010,
LOC104215015, LOC104215017, LOC104215018, LOC104215028, LOC104215040, LOC104215042, LOC104215043, LOC104215045, LOC104215048, LOC104215052, LOC104215056, LOC104215062, LOC104215063, LOC104215067, LOC104215070, LOC104215071, LOC104215074, LOC104215081, LOC104215082, LOC104215086, LOC104215089, LOC104215094, LOC104215097, LOC104215099, LOC104215107,
LOC104215111, LOC104215113, LOC104215118, LOC104215132, LOC104215136, LOC104215139, LOC104215147, LOC104215150, LOC104215151, LOC104215162, LOC104215163, LOC104215164, LOC104215171, LOC104215172, LOC104215173, LOC104215176, LOC104215187, LOC104215191, LOC104215195, LOC104215199, LOC104215200, LOC104215204, LOC104215214, LOC104215215, LOC104215217,
LOC104215218, LOC104215236, LOC104215241, LOC104215246, LOC104215248, LOC104215250, LOC104215257, LOC104215258, LOC104215260, LOC104215270, LOC104215272, LOC104215273, LOC104215278, LOC104215279, LOC104215295, LOC104215302, LOC104215305, LOC104215311, LOC104215326, LOC104215334, LOC104215335, LOC104215336, LOC104215343, LOC104215357, LOC104215358,
LOC104215362, LOC104215363, LOC104215365, LOC104215369, LOC104215370, LOC104215373, LOC104215377, LOC104215382, LOC104215387, LOC104215391, LOC104215392, LOC104215395, LOC104215409, LOC104215413, LOC104215435, LOC104215441, LOC104215442, LOC104215449, LOC104215450, LOC104215465, LOC104215467, LOC104215469, LOC104215473, LOC104215475, LOC104215482,
LOC104215492, LOC104215495, LOC104215501, LOC104215504, LOC104215512, LOC104215513, LOC104215518, LOC104215521, LOC104215533, LOC104215537, LOC104215539, LOC104215552, LOC104215557, LOC104215559, LOC104215566, LOC104215568, LOC104215571, LOC104215578, LOC104215583, LOC104215585, LOC104215588, LOC104215596, LOC104215620, LOC104215622, LOC104215648,
LOC104215661, LOC104215663, LOC104215668, LOC104215679, LOC104215682, LOC104215685, LOC104215688, LOC104215691, LOC104215696, LOC104215697, LOC104215700, LOC104215708, LOC104215726, LOC104215728, LOC104215749, LOC104215770, LOC104215771, LOC104215772, LOC104215775, LOC104215776, LOC104215782, LOC104215784, LOC104215794, LOC104215808, LOC104215810,
LOC104215811, LOC104215812, LOC104215814, LOC104215823, LOC104215827, LOC104215828, LOC104215832, LOC104215841, LOC104215847, LOC104215849, LOC104215850, LOC104215855, LOC104215857, LOC104215861, LOC104215862, LOC104215868, LOC104215873, LOC104215891, LOC104215893, LOC104215896, LOC104215902, LOC104215910, LOC104215911, LOC104215918, LOC104215926,
LOC104215931, LOC104215946, LOC104215953, LOC104215958, LOC104215985, LOC104215989, LOC104216000, LOC104216005, LOC104216015, LOC104216017, LOC104216029, LOC104216033, LOC104216035, LOC104216042, LOC104216054, LOC104216056, LOC104216057, LOC104216058, LOC104216061, LOC104216067, LOC104216069, LOC104216079, LOC104216080, LOC104216086, LOC104216089,
LOC104216094, LOC104216101, LOC104216104, LOC104216107, LOC104216110, LOC104216129, LOC104216143, LOC104216144, LOC104216146, LOC104216147, LOC104216157, LOC104216161, LOC104216171, LOC104216182, LOC104216186, LOC104216190, LOC104216195, LOC104216199, LOC104216203, LOC104216218, LOC104216222, LOC104216223, LOC104216232, LOC104216242, LOC104216249,
LOC104216250, LOC104216264, LOC104216268, LOC104216270, LOC104216279, LOC104216280, LOC104216287, LOC104216292, LOC104216294, LOC104216299, LOC104216304, LOC104216332, LOC104216336, LOC104216339, LOC104216354, LOC104216362, LOC104216369, LOC104216371, LOC104216379, LOC104216381, LOC104216386, LOC104216397, LOC104216400, LOC104216406, LOC104216407,
LOC104216408, LOC104216411, LOC104216416, LOC104216420, LOC104216433, LOC104216467, LOC104216479, LOC104216487, LOC104216493, LOC104216500, LOC104216510, LOC104216519, LOC104216531, LOC104216547, LOC104216550, LOC104216557, LOC104216567, LOC104216569, LOC104216573, LOC104216601, LOC104216606, LOC104216614, LOC104216617, LOC104216625, LOC104216631,
LOC104216633, LOC104216635, LOC104216639, LOC104216648, LOC104216649, LOC104216659, LOC104216660, LOC104216661, LOC104216671, LOC104216678, LOC104216697, LOC104216699, LOC104216702, LOC104216707, LOC104216716, LOC104216719, LOC104216722, LOC104216725, LOC104216727, LOC104216728, LOC104216730, LOC104216732, LOC104216741, LOC104216742, LOC104216743,
LOC104216746, LOC104216758, LOC104216771, LOC104216776, LOC104216780, LOC104216786, LOC104216788, LOC104216794, LOC104216797, LOC104216798, LOC104216803, LOC104216808, LOC104216821, LOC104216828, LOC104216829, LOC104216833, LOC104216839, LOC104216841, LOC104216843, LOC104216853, LOC104216858, LOC104216859, LOC104216863, LOC104216865, LOC104216867,
LOC104216868, LOC104216873, LOC104216882, LOC104216883, LOC104216884, LOC104216886, LOC104216890, LOC104216906, LOC104216919, LOC104216923, LOC104216927, LOC104216929, LOC104216931, LOC104216950, LOC104216958, LOC104216967, LOC104216986, LOC104216998, LOC104216999, LOC104217002, LOC104217025, LOC104217031, LOC104217032, LOC104217036, LOC104217038,
LOC104217040, LOC104217049, LOC104217050, LOC104217052, LOC104217058, LOC104217064, LOC104217068, LOC104217070, LOC104217077, LOC104217081, LOC104217093, LOC104217122, LOC104217125, LOC104217131, LOC104217136, LOC104217140, LOC104217145, LOC104217146, LOC104217147, LOC104217164, LOC104217166, LOC104217172, LOC104217177, LOC104217179, LOC104217180,
LOC104217187, LOC104217189, LOC104217195, LOC104217199, LOC104217213, LOC104217214, LOC104217222, LOC104217231, LOC104217243, LOC104217256, LOC104217257, LOC104217258, LOC104217270, LOC104217271, LOC104217273, LOC104217275, LOC104217281, LOC104217287, LOC104217301, LOC104217328, LOC104217344, LOC104217351, LOC104217354, LOC104217358, LOC104217359,
LOC104217369, LOC104217381, LOC104217391, LOC104217399, LOC104217401, LOC104217404, LOC104217405, LOC104217409, LOC104217415, LOC104217416, LOC104217419, LOC104217425, LOC104217428, LOC104217436, LOC104217443, LOC104217452, LOC104217460, LOC104217470, LOC104217475, LOC104217477, LOC104217478, LOC104217485, LOC104217494, LOC104217495, LOC104217497,
LOC104217498, LOC104217501, LOC104217528, LOC104217547, LOC104217548, LOC104217571, LOC104217578, LOC104217583, LOC104217585, LOC104217591, LOC104217600, LOC104217607, LOC104217619, LOC104217627, LOC104217633, LOC104217635, LOC104217642, LOC104217662, LOC104217664, LOC104217677, LOC104217706, LOC104217713, LOC104217715, LOC104217723, LOC104217724,
LOC104217733, LOC104217740, LOC104217742, LOC104217750, LOC104217751, LOC104217757, LOC104217758, LOC104217775, LOC104217781, LOC104217785, LOC104217786, LOC104217795, LOC104217809, LOC104217813, LOC104217818, LOC104217821, LOC104217824, LOC104217826, LOC104217829, LOC104217830, LOC104217831, LOC104217835, LOC104217839, LOC104217852, LOC104217859,
LOC104217862, LOC104217863, LOC104217864, LOC104217866, LOC104217869, LOC104217870, LOC104217876, LOC104217885, LOC104217889, LOC104217891, LOC104217894, LOC104217895, LOC104217905, LOC104217906, LOC104217908, LOC104217921, LOC104217924, LOC104217929, LOC104217931, LOC104217936, LOC104217940, LOC104217943, LOC104217952, LOC104217956, LOC104217960,
LOC104217961, LOC104217965, LOC104217970, LOC104217971, LOC104217972, LOC104217993, LOC104218000, LOC104218005, LOC104218006, LOC104218008, LOC104218019, LOC104218024, LOC104218025, LOC104218028, LOC104218031, LOC104218051, LOC104218054, LOC104218056, LOC104218059, LOC104218060, LOC104218066, LOC104218067, LOC104218070, LOC104218071, LOC104218072,
LOC104218075, LOC104218086, LOC104218092, LOC104218093, LOC104218099, LOC104218104, LOC104218106, LOC104218107, LOC104218110, LOC104218120, LOC104218121, LOC104218122, LOC104218125, LOC104218126, LOC104218128, LOC104218137, LOC104218139, LOC104218141, LOC104218143, LOC104218158, LOC104218159, LOC104218165, LOC104218171, LOC104218179, LOC104218184,
LOC104218211, LOC104218212, LOC104218213, LOC104218218, LOC104218220, LOC104218227, LOC104218232, LOC104218247, LOC104218248, LOC104218252, LOC104218255, LOC104218264, LOC104218273, LOC104218277, LOC104218285, LOC104218292, LOC104218293, LOC104218299, LOC104218306, LOC104218308, LOC104218309, LOC104218310, LOC104218322, LOC104218323, LOC104218331,
LOC104218335, LOC104218336, LOC104218337, LOC104218342, LOC104218364, LOC104218388, LOC104218393, LOC104218395, LOC104218397, LOC104218403, LOC104218404, LOC104218407, LOC104218410, LOC104218412, LOC104218413, LOC104218422, LOC104218425, LOC104218429, LOC104218439, LOC104218444, LOC104218447, LOC104218462, LOC104218469, LOC104218487, LOC104218502,
LOC104218510, LOC104218512, LOC104218514, LOC104218523, LOC104218524, LOC104218527, LOC104218529, LOC104218532, LOC104218535, LOC104218539, LOC104218546, LOC104218556, LOC104218559, LOC104218567, LOC104218571, LOC104218573, LOC104218574, LOC104218575, LOC104218587, LOC104218590, LOC104218592, LOC104218595, LOC104218598, LOC104218601, LOC104218605,
LOC104218612, LOC104218624, LOC104218626, LOC104218657, LOC104218662, LOC104218665, LOC104218666, LOC104218671, LOC104218673, LOC104218682, LOC104218685, LOC104218692, LOC104218700, LOC104218701, LOC104218711, LOC104218721, LOC104218730, LOC104218734, LOC104218739, LOC104218740, LOC104218742, LOC104218748, LOC104218753, LOC104218757, LOC104218765,
LOC104218766, LOC104218767, LOC104218772, LOC104218775, LOC104218783, LOC104218784, LOC104218789, LOC104218792, LOC104218802, LOC104218808, LOC104218813, LOC104218821, LOC104218823, LOC104218828, LOC104218829, LOC104218839, LOC104218853, LOC104218854, LOC104218855, LOC104218862, LOC104218877, LOC104218879, LOC104218890, LOC104218904, LOC104218920,
LOC104218922, LOC104218929, LOC104218934, LOC104218937, LOC104218947, LOC104218950, LOC104218952, LOC104218953, LOC104218957, LOC104218959, LOC104218964, LOC104218969, LOC104218981, LOC104218984, LOC104218987, LOC104218996, LOC104218998, LOC104219001, LOC104219003, LOC104219005, LOC104219015, LOC104219024, LOC104219030, LOC104219031, LOC104219034,
LOC104219039, LOC104219051, LOC104219058, LOC104219059, LOC104219065, LOC104219071, LOC104219083, LOC104219096, LOC104219098, LOC104219102, LOC104219105, LOC104219119, LOC104219121, LOC104219138, LOC104219141, LOC104219143, LOC104219156, LOC104219157, LOC104219159, LOC104219170, LOC104219171, LOC104219173, LOC104219174, LOC104219183, LOC104219184,
LOC104219185, LOC104219187, LOC104219193, LOC104219203, LOC104219210, LOC104219217, LOC104219221, LOC104219222, LOC104219237, LOC104219239, LOC104219246, LOC104219254, LOC104219260, LOC104219264, LOC104219267, LOC104219273, LOC104219274, LOC104219277, LOC104219282, LOC104219290, LOC104219299, LOC104219300, LOC104219316, LOC104219341, LOC104219342,
LOC104219343, LOC104219349, LOC104219351, LOC104219365, LOC104219366, LOC104219368, LOC104219379, LOC104219385, LOC104219391, LOC104219393, LOC104219402, LOC104219403, LOC104219412, LOC104219418, LOC104219439, LOC104219445, LOC104219451, LOC104219458, LOC104219459, LOC104219461, LOC104219464, LOC104219466, LOC104219468, LOC104219478, LOC104219486,
LOC104219487, LOC104219503, LOC104219522, LOC104219526, LOC104219532, LOC104219540, LOC104219541, LOC104219543, LOC104219550, LOC104219551, LOC104219553, LOC104219555, LOC104219570, LOC104219581, LOC104219591, LOC104219595, LOC104219596, LOC104219599, LOC104219612, LOC104219616, LOC104219635, LOC104219641, LOC104219645, LOC104219654, LOC104219661,
LOC104219672, LOC104219693, LOC104219695, LOC104219697, LOC104219698, LOC104219703, LOC104219705, LOC104219710, LOC104219726, LOC104219748, LOC104219756, LOC104219768, LOC104219774, LOC104219775, LOC104219777, LOC104219783, LOC104219785, LOC104219792, LOC104219807, LOC104219816, LOC104219823, LOC104219824, LOC104219826, LOC104219834, LOC104219835

Regulon: LOC104238035 targets
